# Glyoxylate and dicarboxylate metabolism - Polymorphospora rubra
KEGG pathway pry00630
Organism: Polymorphospora rubra (Prokaryotes > Bacteria > Actinomycetota > Polymorphospora)
Projected from a reference pathway through KEGG orthologs, so not all of it need apply to this organism.
Class: Metabolism > Carbohydrate metabolism

Glyoxylate cycle (module M00012, complete in this genome)
1) Acetyl-CoA + Oxaloacetate <=> Citrate. Citrate + CoA <=> Acetyl-CoA + H2O + Oxaloacetate (R00351, EC 2.3.3.1). Catalysed by citrate synthase: Prubr_20230, Prubr_52830, Prubr_52840, gltA (Prubr_69330).
2) Citrate <=> cis-Aconitate. Citrate <=> cis-Aconitate + H2O (R01325, EC 4.2.1.3). Catalysed by aconitate hydratase A / 2-methylisocitrate dehydratase: Prubr_02000.
3) cis-Aconitate <=> Isocitrate. Isocitrate <=> cis-Aconitate + H2O (R01900, EC 4.2.1.3). Catalysed by aconitate hydratase A / 2-methylisocitrate dehydratase: Prubr_02000.
4) Isocitrate => Glyoxylate. Isocitrate <=> Succinate + Glyoxylate (R00479, EC 4.1.3.1). Catalysed by isocitrate/methylisocitrate lyase: aceA (Prubr_10830).
5) Acetyl-CoA + Glyoxylate <=> (S)-Malate. (S)-Malate + CoA <=> Acetyl-CoA + H2O + Glyoxylate (R00472, EC 2.3.3.9). Catalysed by malate synthase: aceB (Prubr_10820).
6) (S)-Malate <=> Oxaloacetate. (S)-Malate + NAD+ <=> Oxaloacetate + NADH + H+ (R00342, EC 1.1.1.37). Catalysed by malate dehydrogenase: mdh (Prubr_14760).

Propanoyl-CoA metabolism, propanoyl-CoA => succinyl-CoA (module M00741, partly present)
1) Propanoyl-CoA => (S)-Methylmalonyl-CoA. ATP + Propanoyl-CoA + HCO3- <=> ADP + Orthophosphate + (S)-Methylmalonyl-CoA (R01859, EC 6.4.1.3). Catalysed by acetyl-CoA/propionyl-CoA/long-chain acyl-CoA carboxylase, biotin carboxylase, biotin carboxyl carrier protein: Prubr_34060; propionyl-CoA/long-chain acyl-CoA carboxylase carboxyl transferase subunit: Prubr_34160.
2) (S)-Methylmalonyl-CoA => (R)-Methylmalonyl-CoA. (R)-Methylmalonyl-CoA <=> (S)-Methylmalonyl-CoA (R02765, EC 5.1.99.1). Catalysed by methylmalonyl-CoA/ethylmalonyl-CoA epimerase: mce (Prubr_38240).
3) (R)-Methylmalonyl-CoA <=> Succinyl-CoA (R00833, EC 5.4.99.2). Catalysed by methylmalonyl-CoA mutase: Prubr_56190, Prubr_56200, Prubr_56210.

Further reactions
Acetyl-CoA => Acetoacetyl-CoA. 2 Acetyl-CoA <=> CoA + Acetoacetyl-CoA (R00238, EC 2.3.1.9). Catalysed by acetyl-CoA C-acetyltransferase: Prubr_14190, atoB (Prubr_23460), Prubr_38250, Prubr_52060, Prubr_74240.
(2S)-Ethylmalonyl-CoA <=> (2R)-Ethylmalonyl-CoA (R09979, EC 5.1.99.1). Catalysed by methylmalonyl-CoA/ethylmalonyl-CoA epimerase: mce.
Glycolate + Oxygen <=> Glyoxylate + Hydrogen peroxide (R00475, EC 1.1.3.15). Catalysed by glycolate dehydrogenase FAD-linked subunit: Prubr_31060; glycolate dehydrogenase FAD-binding subunit: Prubr_22610.
Glyoxylate + L-Glutamate => 2-Oxoglutarate + Glycine. Glycine + 2-Oxoglutarate <=> Glyoxylate + L-Glutamate (R00372, EC 2.6.1.-). Catalysed by 2-aminoadipate transaminase: avtA_1 (Prubr_25040), Prubr_26200.
Glyoxylate => Glycine. L-Alanine + Glyoxylate <=> Pyruvate + Glycine (R00369, EC 2.6.1.-). Catalysed by 2-aminoadipate transaminase: avtA_1, Prubr_26200.
Glycine => L-Serine. 5,10-Methylenetetrahydrofolate + Glycine + H2O <=> Tetrahydrofolate + L-Serine (R00945, EC 2.1.2.1). Catalysed by glycine hydroxymethyltransferase: glyA_1 (Prubr_37630), glyA_2 (Prubr_52530), glyA_3 (Prubr_57850).
Glycine => Ammonia. Glycine + Tetrahydrofolate + NAD+ <=> 5,10-Methylenetetrahydrofolate + Ammonia + CO2 + NADH + H+ (R01221, EC 1.4.1.27). Catalysed by glycine cleavage system P protein (glycine dehydrogenase): gcvP (Prubr_61800); dihydrolipoyl dehydrogenase: pdhD_1 (Prubr_05120); glycine cleavage system T protein (aminomethyltransferase): gcvT (Prubr_05090); glycine cleavage system H protein: gcvH (Prubr_59570).
L-Glutamate => L-threo-3-Methylaspartate. L-threo-3-Methylaspartate <=> L-Glutamate (R00262, EC 5.4.99.1). Catalysed by methylaspartate mutase sigma subunit: Prubr_63440; methylaspartate mutase epsilon subunit: Prubr_63420.
2-Oxoglutarate + Glyoxylate => 2-Hydroxy-3-oxoadipate. 2-Hydroxy-3-oxoadipate + CO2 <=> 2-Oxoglutarate + Glyoxylate (R00474, EC 2.2.1.5). Catalysed by multifunctional 2-oxoglutarate metabolism enzyme: kgd (Prubr_35800).
Glycolate => Glyoxylate. Glycolate + Acceptor <=> Glyoxylate + Reduced acceptor (R00476, EC 1.1.99.14). Catalysed by glycolate dehydrogenase FAD-linked subunit: Prubr_31060; glycolate dehydrogenase FAD-binding subunit: Prubr_22610.
L-Glutamate => L-Glutamine. ATP + L-Glutamate + Ammonia <=> ADP + Orthophosphate + L-Glutamine (R00253, EC 6.3.1.2). Catalysed by glutamine synthetase: glnA (Prubr_05330), Prubr_05500, Prubr_28280, glnA3-2 (Prubr_51470).
D-Glycerate => 2-Phospho-D-glycerate. D-Glycerate + ATP <=> 2-Phospho-D-glycerate + ADP (R08572, EC 2.7.1.165). Catalysed by glycerate 2-kinase: glxK (Prubr_04920).
Acetate => Acetyl-CoA. ATP + Acetate + CoA <=> AMP + Diphosphate + Acetyl-CoA (R00235, EC 6.2.1.1). Catalysed by acetyl-CoA synthetase: acsA_2 (Prubr_21700), Prubr_58670.
4-Hydroxy-2-oxoglutarate <=> Pyruvate + Glyoxylate (R00470, EC 4.1.3.42). Catalysed by 2-dehydro-3-deoxyphosphogluconate aldolase / (4S)-4-hydroxy-2-oxoglutarate aldolase: Prubr_12390, Prubr_67190.

Modules complete in this genome
Glyoxylate cycle (M00012)
Glycine cleavage system (M00621)
